Pathway: Biosynthesis of vancomycin group antibiotics - Kingella kingae
KEGG pathway kki01055
Organism: Kingella kingae (Prokaryotes > Bacteria > Betaproteobacteria > Kingella)
Genes are placed on KEGG's reference pathway by orthology. The organism may not use every step.
Only part of this genome's gene assignments is listed here.
Class: Metabolism > Metabolism of terpenoids and polyketides

Reactions
* dTDP-glucose => dTDP-4-oxo-6-deoxy-D-glucose. dTDP-glucose <=> dTDP-4-oxo-6-deoxy-D-glucose + H2O (R06513, EC 4.2.1.46). Catalysed by dTDP-glucose 4,6-dehydratase: rmlB (KKKWG1_1131).
